AMP biosynthesis via de novo pathway in Veronia pacifica

Class: Purine metabolism. Proteins placed by automatic annotation (unreviewed entries).

Sub-pathway: AMP from IMP
Step 1 of 2: adenylosuccinate synthase (EC 6.3.4.4). Genes: purA (A8L45_18075, A0A1C3ED19)
  IMP + L-aspartate + GTP = N(6)-(1,2-dicarboxyethyl)-AMP + GDP + phosphate + 2 H(+) [RHEA:15753]
Step 2 of 2: adenylosuccinate lyase (EC 4.3.2.2). Genes: A8L45_06845 (A0A1C3EM02)
  N(6)-(1,2-dicarboxyethyl)-AMP = fumarate + AMP [RHEA:16853]
  (2S)-2-[5-amino-1-(5-phospho-beta-D-ribosyl)imidazole-4-carboxamido]succinate = 5-amino-1-(5-phospho-beta-D-ribosyl)imidazole-4-carboxamide + fumarate [RHEA:23920]
